# Coenzyme metabolism > iron-sulfur cluster assembly machinery > plastidial SUF system > transfer phase > scaffold protein (SUF-A)

Organism: Lactuca sativa
Source: MapMan bin assignment (PLAZA 5.0)

Genes assigned to this bin (1):
- Lsat_1_v5_gn_5_39360

Identifier: 7.11.1.2.1
Parent bin: Coenzyme metabolism > iron-sulfur cluster assembly machinery > plastidial SUF system > transfer phase
